Transport, extracellular in Gracilibacillus ureilyticus CGMCC 1 7727
Subsystem of EMBL GEMs Gracilibacillus ureilyticus CGMCC 1 7727, a genome-scale metabolic model of Gracilibacillus ureilyticus CGMCC 1 7727. It holds 42 reactions and 30 genes.
The model file names no subsystems; reactions are grouped by the subsystem or pathway that their identifiers have in BiGG, VMH, KEGG or MetaCyc, so a group may be only a fragment of its pathway.

1. 4 aminobutyrate reversible transport in via proton symport (ABUTt2r)
   4-Aminobutanoate [extracellular space] + H+ [extracellular space] <=> 4-Aminobutanoate [cytosol] + H+ [cytosol]
   Genes: WP_089740443.1

2. Acetoacetate transport via proton symport (ACACt2)
   Acetoacetate [extracellular space] + H+ [extracellular space] <=> Acetoacetate [cytosol] + H+ [cytosol]

3. Acetaldehyde reversible transport (ACALDt)
   Acetaldehyde [extracellular space] <=> Acetaldehyde [cytosol]
   Genes: none (spontaneous)

4. L alanine reversible transport via proton symport (ALAt2r)
   L-Alanine [extracellular space] + H+ [extracellular space] <=> L-Alanine [cytosol] + H+ [cytosol]
   Genes: WP_089741796.1

5. Benzoate transport (diffusion) (BZt)
   Benzoate [extracellular space] <=> Benzoate [cytosol]
   Genes: none (spontaneous)

6. Lysine/Cadaverine antiporter (CADVt)
   1,5-Diaminopentane [cytosol] + H+ [extracellular space] + L-Lysine [extracellular space] => H+ [cytosol] + L-Lysine [cytosol] + 1,5-Diaminopentane [extracellular space]

7. Choline transport via proton symport (CHLt2)
   Choline [extracellular space] + H+ [extracellular space] <=> Choline [cytosol] + H+ [cytosol]
   Genes: WP_089740430.1

8. CO2 transporter via diffusion (CO2t)
   CO2 [extracellular space] <=> CO2 [cytosol]
   Genes: none (spontaneous)

9. Cytidine transport in via sodium symport (CYTDt4)
   Cytidine [extracellular space] + Sodium [extracellular space] => Cytidine [cytosol] + Sodium [cytosol]
   Genes: WP_089743842.1

10. Deoxyadenosine transport in via proton symport (DADNt2)
   Deoxyadenosine [extracellular space] + H+ [extracellular space] => Deoxyadenosine [cytosol] + H+ [cytosol]
   Genes: WP_089743842.1

11. Deoxycytidine transport in via proton symport (DCYTt2)
   Deoxycytidine [extracellular space] + H+ [extracellular space] => Deoxycytidine [cytosol] + H+ [cytosol]
   Genes: WP_089743842.1

12. D lactate transport via proton symport (D_LACt2)
   H+ [extracellular space] + D-Lactate [extracellular space] <=> H+ [cytosol] + D-Lactate [cytosol]
   Genes: WP_089740581.1

13. Deoxyribose transport via ABC system (DRIBabc)
   ATP [cytosol] + H2O [cytosol] + Deoxyribose [extracellular space] => ADP [cytosol] + H+ [cytosol] + Phosphate [cytosol] + Deoxyribose [cytosol]
   Genes: WP_089742486.1 and WP_089742490.1 and WP_089742491.1 and WP_089742617.1

14. Deoxyuridine transport in via proton symport (DURIt2)
   Deoxyuridine [extracellular space] + H+ [extracellular space] => Deoxyuridine [cytosol] + H+ [cytosol]
   Genes: WP_089743842.1

15. Ethanolamine transport via diffusion  extracellular (ETHAt)
   Ethanolamine [extracellular space] <=> Ethanolamine [cytosol]

16. Formate transport via diffusion (FORt)
   Formate [extracellular space] <=> Formate [cytosol]

17. L-fucose transport via proton symport (FUCt)
   L-Fucose [extracellular space] + H+ [extracellular space] <=> L-Fucose [cytosol] + H+ [cytosol]

18. D-glucose transport in via proton symport (GLCt2)
   D-Glucose [extracellular space] + H+ [extracellular space] => D-Glucose [cytosol] + H+ [cytosol]
   Genes: WP_089744295.1

19. Glyceraldehyde facilitated diffusion (GLYALDt)
   D-Glyceraldehyde [extracellular space] <=> D-Glyceraldehyde [cytosol]
   Genes: WP_089740154.1

20. Glycolate transport via proton symport, reversible (GLYCLTt2r)
   Glycolate [extracellular space] + H+ [extracellular space] <=> Glycolate [cytosol] + H+ [cytosol]
   Genes: WP_089740581.1

21. Glycerol transport via channel (GLYCt)
   Glycerol [cytosol] <=> Glycerol [extracellular space]
   Genes: WP_089740154.1

22. Guanine reversible transport via proton symport (GUAt2r)
   Guanine [extracellular space] + H+ [extracellular space] => Guanine [cytosol] + H+ [cytosol]
   Genes: WP_089740485.1

23. H2O transport via diffusion (H2Ot)
   H2O [extracellular space] <=> H2O [cytosol]
   Genes: none (spontaneous)

24. H2St
   Hydrogen sulfide [extracellular space] <=> Hydrogen sulfide [cytosol]
   Genes: none (spontaneous)

25. Hypoxanthine reversible transport via proton symport (HXANt2r)
   H+ [extracellular space] + Hypoxanthine [extracellular space] => H+ [cytosol] + Hypoxanthine [cytosol]
   Genes: WP_089740485.1

26. Potassium reversible transport  via proton symport (Kt2r)
   H+ [extracellular space] + Potassium [extracellular space] => H+ [cytosol] + Potassium [cytosol]
   Genes: WP_089741977.1 or (WP_089740468.1 and WP_089741977.1)

27. Lactose transport via proton symport (LCTSt)
   H+ [extracellular space] + Lactose [extracellular space] <=> H+ [cytosol] + Lactose [cytosol]
   Genes: WP_089743325.1

28. L lactate reversible transport via proton symport (L_LACt2r)
   H+ [extracellular space] + L-Lactate [extracellular space] <=> H+ [cytosol] + L-Lactate [cytosol]
   Genes: WP_089740581.1

29. D mannose transport in via proton symport (MANt2)
   H+ [extracellular space] + D-Mannose [extracellular space] => H+ [cytosol] + D-Mannose [cytosol]
   Genes: WP_089744295.1

30. Sodium proton antiporter  HNA is 11 (NAt3_1)
   Sodium [cytosol] + H+ [extracellular space] => H+ [cytosol] + Sodium [extracellular space]
   Genes: WP_089738830.1 or WP_089739559.1 or WP_089740701.1 or WP_089740702.1 or WP_089740703.1 or WP_089740704.1 or WP_089740705.1 or WP_089740841.1 or WP_089741389.1 or WP_089743045.1

31. Sodium proton antiporter (H:NA is 1.5) (NAt3_15)
   2 Sodium [cytosol] + 3 H+ [extracellular space] => 3 H+ [cytosol] + 2 Sodium [extracellular space]
   Genes: WP_089740365.1

32. Ammonia reversible transport (NH4t)
   Ammonium [extracellular space] <=> Ammonium [cytosol]
   Genes: WP_089739731.1 (can also be spontaneous)

33. NO transport (diffusion) (NOt)
   Nitric oxide [extracellular space] <=> Nitric oxide [cytosol]

34. O2 transport  diffusion (O2t)
   O2 [extracellular space] <=> O2 [cytosol]
   Genes: none (spontaneous)

35. Pantothenate reversible transport via proton symport (PNTOt2)
   H+ [extracellular space] + (R)-Pantothenate [extracellular space] <=> H+ [cytosol] + (R)-Pantothenate [cytosol]
   Genes: WP_089740419.1

36. Pantothenate sodium symporter (PNTOt4)
   Sodium [extracellular space] + (R)-Pantothenate [extracellular space] <=> Sodium [cytosol] + (R)-Pantothenate [cytosol]
   Genes: WP_089740041.1

37. L proline reversible transport via proton symport (PROt2r)
   H+ [extracellular space] + L-Proline [extracellular space] <=> H+ [cytosol] + L-Proline [cytosol]
   Genes: WP_089740443.1

38. Spermidine transport out via proton antiport (SPMDt3)
   Spermidine [cytosol] + H+ [extracellular space] => H+ [cytosol] + Spermidine [extracellular space]
   Genes: WP_089739163.1

39. Thymidine transport in via sodium symport (THMDt4)
   Sodium [extracellular space] + Thymidine [extracellular space] => Sodium [cytosol] + Thymidine [cytosol]
   Genes: WP_089743842.1

40. Urea transport via facilitate diffusion (UREAt)
   Urea [extracellular space] <=> Urea [cytosol]
   Genes: WP_089740154.1

41. Uridine transport in via proton symport (URIt2)
   H+ [extracellular space] + Uridine [extracellular space] => H+ [cytosol] + Uridine [cytosol]
   Genes: WP_089743842.1

42. Uridine transport in via sodium symport (URIt4)
   Sodium [extracellular space] + Uridine [extracellular space] => Sodium [cytosol] + Uridine [cytosol]
   Genes: WP_089743842.1